IMP biosynthesis via salvage pathway in Pedobacter ginsengisoli

Class: Purine metabolism. Proteins placed by automatic annotation (unreviewed entries).

Sub-pathway: IMP from hypoxanthine
Step 1 of 1: hypoxanthine phosphoribosyltransferase (EC 2.4.2.8). Genes: hpt (CPT03_18815, A0A2D1U9S1)
  GMP + diphosphate = guanine + 5-phospho-alpha-D-ribose 1-diphosphate [RHEA:25424]
  IMP + diphosphate = hypoxanthine + 5-phospho-alpha-D-ribose 1-diphosphate [RHEA:17973]
